Propanoyl-CoA degradation in Paracoccus haematequi

Class: Metabolic intermediate metabolism. Proteins placed by automatic annotation (unreviewed entries).

Sub-pathway: succinyl-CoA from propanoyl-CoA
Step 1 of 3: propionyl-CoA carboxylase (EC 6.4.1.3). Genes: accA1_1 (PARHAE_02352, A0A3S4CJP4)
  propanoyl-CoA + hydrogencarbonate + ATP = (S)-methylmalonyl-CoA + ADP + phosphate + H(+) [RHEA:23720]
